MapMan bin: Protein translocation > chloroplast
Species: Davidia involucrata
Database: MapMan bin assignment (PLAZA 5.0)
Identifier: 23.1
Parent bin: Protein translocation
Child terms with annotated genes: Protein translocation > chloroplast > outer envelope insertion system (1); Protein translocation > chloroplast > outer envelope TOC translocation system (22); Protein translocation > chloroplast > inner envelope TIC translocation system (26); Protein translocation > chloroplast > inner envelope Sec2 post-import insertion system (3); Protein translocation > chloroplast > thylakoid membrane Sec1 translocation system (3); Protein translocation > chloroplast > thylakoid membrane Tat translocation system (5); Protein translocation > chloroplast > thylakoid membrane SRP insertion system (11)

Protein translocation > chloroplast > outer envelope insertion system (1):
- Dinv41997

Protein translocation > chloroplast > outer envelope TOC translocation system (22):
Dinv04127, Dinv04953, Dinv08634, Dinv18210, Dinv19711, Dinv21418, Dinv21876, Dinv21877, Dinv23277, Dinv30612, Dinv33034, Dinv33037, Dinv33039, Dinv34276, Dinv34517, Dinv36463, Dinv41458, Dinv41964, Dinv41967, Dinv42985, Dinv43114, Dinv44379

Protein translocation > chloroplast > inner envelope TIC translocation system (26):
Dinv03865 Dinv06068 Dinv09726 Dinv10268 Dinv12144 Dinv12255 Dinv12256 Dinv12493 Dinv12525 Dinv16415 Dinv22129 Dinv23561 Dinv28708 Dinv29308 Dinv30215 Dinv32165 Dinv33900 Dinv33902 Dinv35880 Dinv37403 Dinv37629 Dinv38716 Dinv39321 Dinv39830 Dinv41780
Dinv42476

Protein translocation > chloroplast > inner envelope Sec2 post-import insertion system (3):
- Dinv34748
- Dinv09314
- Dinv14669

Protein translocation > chloroplast > thylakoid membrane Sec1 translocation system (3):
Dinv13997, Dinv33172, Dinv41295

Protein translocation > chloroplast > thylakoid membrane Tat translocation system (5):
- Dinv35232
- Dinv16165
- Dinv04904
- Dinv10012
- Dinv04734

Protein translocation > chloroplast > thylakoid membrane SRP insertion system (11):
Dinv01575, Dinv03609, Dinv08178, Dinv08223, Dinv11023, Dinv14761, Dinv22281, Dinv31698, Dinv40734, Dinv41900, Dinv43773
